Protein modification > phosphorylation > STE protein kinase superfamily > protein kinase (MAP4K)
Eucalyptus grandis, MapMan bin assignment (PLAZA 5.0)

Identifier: 18.4.2.3
Parent bin: Protein modification > phosphorylation > STE protein kinase superfamily

Genes assigned to this bin (7):
LOC104414561 LOC104419253 LOC104422610 LOC104441618 LOC104448473 LOC104450659 LOC104453884
